Organism: Metamycoplasma hyosynoviae. Proteins placed by automatic annotation (unreviewed entries).

Sub-pathway: UMP from uracil
Step 1 of 1: uracil phosphoribosyltransferase (EC 2.4.2.9). Genes: upp (MHSN_02000, A0A4P1QGI6)
  UMP + diphosphate = 5-phospho-alpha-D-ribose 1-diphosphate + uracil [RHEA:13017]

Pathway: UMP biosynthesis via salvage pathway (pyrimidine metabolism) in Metamycoplasma hyosynoviae.
